Organism: Physcomitrium patens
Source: MapMan bin assignment (MapMan store resource 542)

Genes assigned to this bin (4):
pp3c12_2940v3.1, pp3c24_9280v3.1, pp3c4_18060v3.1, pp3c8_13300v3.1

MapMan bin: RNA biosynthesis > RNA polymerase II-dependent transcription > transcription initiation > TFIIa basal transcription factor heterodimer > large subunit
Identifier: 15.3.3.1.1
Parent bin: RNA biosynthesis > RNA polymerase II-dependent transcription > transcription initiation > TFIIa basal transcription factor heterodimer
